Isopentenyl diphosphate biosynthesis via mevalonate pathway in Notodromas monacha

Class: Isoprenoid biosynthesis. Proteins placed by automatic annotation (unreviewed entries).

Other members. Genes: NMOB1V02_LOCUS5726 (A0A7R9BQ91), NMOB1V02_LOCUS5764 (A0A7R9GEM0), NMOB1V02_LOCUS12290 (A0A7R9GKJ7)
